Organism: Brenneria rubrifaciens. Proteins placed by automatic annotation (unreviewed entries).

Sub-pathway: FMN from riboflavin (ATP route)
Step 1 of 1: riboflavin kinase (EC 2.7.1.26); FAD synthase (EC 2.7.7.2). Genes: EH207_14495 (A0A4P8R1U3)
  riboflavin + ATP = FMN + ADP + H(+) [RHEA:14357]
  FMN + ATP + H(+) = FAD + diphosphate [RHEA:17237]

Pathway: FMN biosynthesis (cofactor biosynthesis) in Brenneria rubrifaciens.
